A KEGG organism pathway
Organism: Cryptotermes secundus (drywood termite) (Eukaryotes > Animals > Insects > other Insecta)
The steps and any description are KEGG's general ones. This genome's genes are matched to them by orthology.

Interactions and regulation (reference wiring, genes placed by orthology)
Key: -> activation, -| inhibition, => induced expression, =| repressed expression, --- binding, -+- dissociation, ..> indirect effect, -/- lost interaction, ... state change.
111865356 [FNG] -> N (inhibition)
N -> dx
N is linked to Su(H) via Notch intracellular domain
Su(H) => 111875290 [HES1]; Hey
Su(H) --- 111868159 [SNW1] group (111868159 [SNW1], 111868533 [SNW1], 111871948 [SNW1], 111872773 [SNW1], 111874601 [SNW1])
Delta -> N
Ser -> N (inhibition)
111874896 [ADAM17]/111875197 [ADAM17] -> N
numb -| N
the complex of aph-1 + Psn + pen-2 + Nct -> N
the complex of nej/Gcn5 + 111874277 [MAML] -> Su(H)
dsh -| N
spen -| Su(H)
the complex of HDAC1 + CtBP -| Su(H)
111875290 [HES1] -| Su(H)
the complex of HDAC1 + 111864706 [GRO]/111865575 [GRO] -| Su(H)
the complex of HDAC1 + 111875347 [CIR] -| Su(H)
Atx-1 -| Su(H)

Genes
Delta (111868039): neurogenic locus protein delta [K06051]
Ser (111870270): protein jagged-1b [K06052]
111865356: fringe glycosyltransferase [K05948; EC 2.4.1.222]
N (111873629): neurogenic locus Notch protein [K02599]
Su(H) (111870426): suppressor of hairless protein [K06053]
111875290: protein hairy-like [K06054]
Hey (111866301): hairy/enhancer-of-split related with YRPW motif protein [K09091]
dsh (111865377): segment polarity protein dishevelled homolog DVL-3 isoform X1 [K02353]
numb (111873397): protein numb isoform X1 [K06057]
dx (111871805): protein deltex [K06058; EC 2.3.2.27]
111874896: ADAM 17-like protease [K06059; EC 3.4.24.86]
111875197: ADAM 17-like protease [K06059; EC 3.4.24.86]
Psn (111862318): presenilin homolog isoform X1 [K04505; EC 3.4.23.-]
pen-2 (111862428): gamma-secretase subunit PEN-2 [K06170]
Nct (111867450): nicastrin isoform X2 [K06171]
aph-1 (111869174): gamma-secretase subunit Aph-1 [K06172]
111874277: neurogenic protein mastermind isoform X1 [K06061]
nej (111870880): CREB-binding protein [K04498; EC 2.3.1.48]
Gcn5 (111864565): histone acetyltransferase KAT2A isoform X1 [K06062; EC 2.3.1.48]
111868159: puff-specific protein Bx42 [K06063]
111868533: puff-specific protein Bx42 [K06063]
111871948: LOW QUALITY PROTEIN: puff-specific protein Bx42-like [K06063]
111872773: SNW domain-containing protein 1-like [K06063]
111874601: puff-specific protein Bx42 [K06063]
CtBP (111873834): C-terminal-binding protein [K04496; EC 1.1.1.428]
111864706: protein groucho isoform X1 [K04497]
111865575: transducin-like enhancer protein 4 [K04497]
111875347: corepressor interacting with RBPJ 1 isoform X1 [K06066]
spen (111869039): protein split ends isoform X3 [K25100]
HDAC1 (111868650): histone deacetylase HDAC1 [K06067; EC 3.5.1.98]
Atx-1 (111868497): ataxin-1-like [K23616]

Name of this pathway: Notch signaling pathway - Cryptotermes secundus (drywood termite)
KEGG pathway csec04330
Class: Environmental Information Processing > Signal transduction
